TNF signaling

Organism: Drosophila melanogaster
Source: Reactome R-DME-75893; GO: tumor necrosis factor-mediated signaling pathway (GO:0033209)

Inferred computationally, by protein orthology, from the curated human pathway; names of forms and residue numbers follow that pathway's proteins.

Evidence (PubMed): 22274400, 16987412, 12040173, 7531702, 20951169, 23202447, 9217161, 12620239, 11435466, 19524512, 9620659, 15209560, 24098568, 1697688, 19683492, 2258696, 12887920, 8663014, 21235526, 19416807, 21157428, 12181749, 19524513, 26990987, 9933632, 23410748, 1709737, 20308068, 12861043, 8657285, 2119829, 19498109, 10669637, 21737330

Part of: Death Receptor Signaling
Contains the pathways:
- Regulation of TNFR1 signaling

Members (sub-pathways included) (18): CYLD, Damm, Dcp-1, Decay, Drice, Fadd, IKKbeta, Rack1, RpL40, RpS27A, Strica, Traf-like, Ubi-p5E, Ubi-p63E, eff, key, mib2, slpr